Secondary metabolism > phenolics > flavonoid biosynthesis > flavonols > flavonol synthase
Oryza sativa Kitaake, MapMan bin assignment (PLAZA 5.0)

Identifier: 9.2.2.6.1
Parent bin: Secondary metabolism > phenolics > flavonoid biosynthesis > flavonols

Genes assigned to this bin (1):
- OsKitaake02g346000
